# Redox homeostasis > ascorbate-based redox regulation > cyt-b561 electron shuttle hemoprotein (CYBASC)

Organism: Lolium perenne
Source: MapMan bin assignment (PLAZA 5.0)

Genes assigned to this bin (6):
V3.Lp_chr7_0.1G8124, V3.Lp_chr7_0.1G6118, V3.Lp_chr4_0G6800, V3.Lp_chr1_0G9486, V3.Lp_chr2_0G18354, V3.Lp_chr1_0G1686

Identifier: 10.5.5
Parent bin: Redox homeostasis > ascorbate-based redox regulation
